# Vitamin B6 metabolism - Methylomagnum ishizawai
KEGG pathway misz00750
Organism: Methylomagnum ishizawai (Prokaryotes > Bacteria > other Gammaproteobacteria > Methylomagnum)
Projected from a reference pathway through KEGG orthologs, so not all of it need apply to this organism.
Class: Metabolism > Metabolism of cofactors and vitamins

## Pyridoxal phosphate biosynthesis, erythrose-4P => pyridoxal-P (module M00124, partly present)
Step 1: D-Erythrose 4-phosphate <=> 4-Phospho-D-erythronate. Reaction R01825. No gene is listed for this step.
Step 2: 4-Phospho-D-erythronate <=> 2-Oxo-3-hydroxy-4-phosphobutanoate. Reaction R04210. No gene is listed for this step.
Step 3: 2-Oxo-3-hydroxy-4-phosphobutanoate <=> O-Phospho-4-hydroxy-L-threonine. O-Phospho-4-hydroxy-L-threonine + 2-Oxoglutarate <=> 2-Oxo-3-hydroxy-4-phosphobutanoate + L-Glutamate (R05085, EC 2.6.1.52). Catalysed by phosphoserine aminotransferase: serC (MishRS11D_14720).
Step 4: O-Phospho-4-hydroxy-L-threonine => 2-Amino-3-oxo-4-phosphonooxybutyrate. O-Phospho-4-hydroxy-L-threonine + NAD+ <=> 2-Amino-3-oxo-4-phosphonooxybutyrate + NADH + H+ (R05681, EC 1.1.1.262). Catalysed by 4-hydroxythreonine-4-phosphate dehydrogenase: pdxA1 (MishRS11D_40620).
Step 5: 2-Amino-3-oxo-4-phosphonooxybutyrate => 3-Amino-2-oxopropyl phosphate. 2-Amino-3-oxo-4-phosphonooxybutyrate <=> 3-Amino-2-oxopropyl phosphate + CO2 (R07406, EC 1.1.1.262). Catalysed by 4-hydroxythreonine-4-phosphate dehydrogenase: pdxA1.
Step 6: 3-Amino-2-oxopropyl phosphate => Pyridoxine phosphate. 3-Amino-2-oxopropyl phosphate + 1-Deoxy-D-xylulose 5-phosphate <=> Pyridoxine phosphate + Orthophosphate + 2 H2O (R05838, EC 2.6.99.2). Catalysed by pyridoxine 5-phosphate synthase: pdxJ (MishRS11D_31440).
Step 7: Pyridoxine phosphate => Pyridoxal phosphate. Reaction R00278. No gene is listed for this step.

## Further reactions
O-Phospho-4-hydroxy-L-threonine => 4-Hydroxy-L-threonine. O-Phospho-4-hydroxy-L-threonine + H2O <=> 4-Hydroxy-L-threonine + Orthophosphate (R05086, EC 4.2.3.1). Catalysed by threonine synthase: thrC (MishRS11D_01630).
